# Protein biosynthesis > ribosome biogenesis > large ribosomal subunit (LSU) > LSU proteome > component RPL23

Organism: Fragaria vesca
Source: MapMan bin assignment (PLAZA 5.0)

Genes assigned to this bin (2):
- FvH4_2g20670
- FvH4_4g04460

Identifier: 17.1.2.1.23
Parent bin: Protein biosynthesis > ribosome biogenesis > large ribosomal subunit (LSU) > LSU proteome
